(R)-pantothenate biosynthesis in Heyndrickxia sporothermodurans

Class: Cofactor biosynthesis. Proteins placed by automatic annotation (unreviewed entries).

Sub-pathway: (R)-pantoate from 3-methyl-2-oxobutanoate
Step 1 of 2: 3-methyl-2-oxobutanoate hydroxymethyltransferase (EC 2.1.2.11). Genes: panB (B4102_2508, A0A150LBZ3)
  (6R)-5,10-methylene-5,6,7,8-tetrahydrofolate + 3-methyl-2-oxobutanoate + H2O = 2-dehydropantoate + (6S)-5,6,7,8-tetrahydrofolate [RHEA:11824]
Step 2 of 2: 2-dehydropantoate 2-reductase (EC 1.1.1.169). Genes: B4102_3235 (A0A150KZK1), B4102_1221 (A0A150L7Y1)
  (R)-pantoate + NADP(+) = 2-dehydropantoate + NADPH + H(+) [RHEA:16233]

Sub-pathway: beta-alanine from L-aspartate
Step 1 of 1: aspartate 1-decarboxylase (EC 4.1.1.11). Genes: panD (B4102_2506, A0A150LAJ9)
  L-aspartate + H(+) = beta-alanine + CO2 [RHEA:19497]

Sub-pathway: (R)-pantothenate from (R)-pantoate and beta-alanine
Step 1 of 1: pantoate--beta-alanine ligase (AMP-forming) (EC 6.3.2.1). Genes: panC (B4102_2507, A0A150LA68)
  (R)-pantoate + beta-alanine + ATP = (R)-pantothenate + AMP + diphosphate + H(+) [RHEA:10912]
